ceramide degradation

Organism: Zea mays P39
Source: MaizeGDB_E2P2_P39 E2P2 pathway table (computationally predicted pathway/genome database)

Identifier: PWY-6483
Pathway class: Fatty Acid and Lipid Degradation
Evidence in the reference record: computational

Summary (from the reference record of this pathway):
General Background Sphingolipids are ubiquitous cell components present in eukaryotes and bacteria. A sphingolipid molecule is typically composed of a long-chain base (LCB, also known as sphingoid base), an amide linked fatty acyl chain, and a polar head. Ceramides (without a polar head group), glycosylceramides, and glycosylinositolphosphoceramides (GIPCs) are the predominant plant sphingolipids. Sphingomyelin, with phosphocholine as the polar head group, is the major sphingolipid in animals. Yeast contains predominantly inositolphosphoceramides (reviewed in [PMID 20028469]. Some physiological roles of sphingolipids have been determined. Ceramides have been well known as inducers of programmed cell death in animal cells, and the same role was evidenced in plants (reviewed in [PMID 20028469]). In plants, GIPCs are involved in maintaining Golgi and ER integrity, in symbiosis, and function as GPI anchors for proteins (reviewed in [PMID 20028469]). Glycosylsphingolipids play roles in increasing plasma membrane stability, reducing ion permeability and pathogenesis. They were also implicated in chilling and freezing tolerance, as well as drought tolerance in plants (reviewed in [PMID 20028469]). Free LCBs (sphingoids) and phosphorylated LCBs (LCB-Ps, sphingoid 1-phosphates) were implicated as mediators of cellular responses. Like ceramides, LCBs were shown to promote programmed cell death in mammalian and plant cells. LCB-Ps were shown to be signaling intermediates in various cellular responses such as proliferation, differentiation, and cytoskeleton organization (reviewed in [PMID 20028469]). About This Pathway Ceramides are degraded by ceramidases. Ceramidases hydrolyze the N-acyl linkage between the long chain bases and the fatty acyl moieties. Ceramidases have been well characterized from human, yeast and a number of other organisms. The only characterized plant ceramidase is a rice ceramidase which however did not act with any of the predominant plant ceramides in vitro [PMID 18547394]. Expressing the rice ceramidase in a yeast mutant increased the yeast endogenous phytoceramide level, which indicated a reverse ceramidase activity of the rice enzyme. The in planta role of this plant ceramidase is unclear. Free long chain bases liberated from ceramides are further degraded into corresponding aldehydes and a phosphorylethanolamine via the intermediate long chain base 1-phosphates.

Reaction steps:
1. a ceramide + H2O => a sphingoid base + a fatty acid (EC 3.5.1.23; RXN-11375)
   enzyme: ceramidase, encoded by Zm00040ab057270, Zm00040ab119880, Zm00040ab127690, Zm00040ab163490, Zm00040ab169990, Zm00040ab179820, Zm00040ab204570, Zm00040ab228400, Zm00040ab231520, Zm00040ab243220, Zm00040ab271600, Zm00040ab289770, Zm00040ab296320, Zm00040ab312030, Zm00040ab376470, Zm00040ab376500, Zm00040ab376590, Zm00040ab376620, Zm00040ab376670, Zm00040ab376700, Zm00040ab377100
2. a sphingoid base + ATP => a sphingoid 1-phosphate + ADP + H+ (EC 2.7.1.91; RXN-11376)
   enzyme: sphingosine kinase, encoded by Zm00040ab046130, Zm00040ab114120, Zm00040ab144710, Zm00040ab184200, Zm00040ab272950, Zm00040ab329910, Zm00040ab345420, Zm00040ab393520, Zm00040ab455440
3. a sphingoid 1-phosphate => O-phosphoethanolamine + an aldehyde (RXN-11377)
   no enzyme is linked to this step in the database

Genes (30): Zm00040ab057270, Zm00040ab119880, Zm00040ab127690, Zm00040ab163490, Zm00040ab169990, Zm00040ab179820, Zm00040ab204570, Zm00040ab228400, Zm00040ab231520, Zm00040ab243220, Zm00040ab271600, Zm00040ab289770, Zm00040ab296320, Zm00040ab312030, Zm00040ab376470, Zm00040ab376500, Zm00040ab376590, Zm00040ab376620, Zm00040ab376670, Zm00040ab376700, Zm00040ab377100, Zm00040ab046130, Zm00040ab114120, Zm00040ab144710, Zm00040ab184200, Zm00040ab272950, Zm00040ab329910, Zm00040ab345420, Zm00040ab393520, Zm00040ab455440
